A KEGG organism pathway
Organism: Pan paniscus (bonobo) (Eukaryotes > Animals > Mammals > Primates)
Projected from a reference pathway through KEGG orthologs, so not all of it need apply to this organism.

Interactions and regulation (reference wiring, genes placed by orthology):
* 117975725 [IGH] activates the complex of MS4A2 + FCER1A + FCER1G.
* INPP5D inhibits Phosphatidylinositol-3,4,5-trisphosphate.
* Phosphatidylinositol-3,4,5-trisphosphate binds PLCG1/PLCG2.
* PLCG1/PLCG2 activates D-myo-Inositol 1,4,5-trisphosphate.
* LYN activates MS4A2, FCER1G, BTK and SYK by phosphorylation.
* LYN inhibits FYN.
* BTK activates PLCG1/PLCG2 by phosphorylation.
* FYN activates GAB2 by phosphorylation.
* GAB2 activates PIK3CD group (PIK3CD, PIK3CB, PIK3CA, PIK3R2, PIK3R3, PIK3R1).
* PIK3CD group activates PDPK1/100971139 [PDPK1] and RAC1 group (RAC1, RAC2, RAC3, 100989777 [RAC1]).
* PDPK1/100971139 [PDPK1] activates AKT3/AKT1/AKT2.
* RAC1 group activates MAP2K4/MAP2K7 and MAP2K6/100975020 [MAP2K3].
* MAP2K6/100975020 [MAP2K3] activates MAPK11 group (MAPK11, MAPK12, MAPK13, MAPK14).
* MAP2K4/MAP2K7 activates MAPK8/MAPK10/MAPK9.
* SYK activates PLCG1/PLCG2, PIK3CD group, LCP2, VAV2/VAV1/VAV3 and LAT by phosphorylation.
* SYK activates GAB2.
* SYK binds FCER1G.
* LCP2 activates PLCG1/PLCG2 and VAV2/VAV1/VAV3.
* VAV2/VAV1/VAV3 activates RAC1 group.
* LAT activates GRB2.
* GRB2 activates SOS1/SOS2.
* SOS1/SOS2 activates HRAS/KRAS/NRAS.
* HRAS/KRAS/NRAS activates RAF1.
* RAF1 activates MAP2K1/MAP2K2/100988437 [MAP2K2].
* MAP2K1/MAP2K2/100988437 [MAP2K2] activates MAPK3/MAPK1 by phosphorylation.
* MAPK3/MAPK1 activates PLA2G4C group (PLA2G4C, PLA2G4A, PLA2G4F, PLA2G4D, PLA2G4E, 117976139 [PLA2G4], 117977805 [PLA2G4], 117979213 [PLA2G4], 129393987 [PLA2G4]).
* PLA2G4C group activates Arachidonate.
* 117975725 [IGH] activates the complex of FCER1G + MS4A2 + FCER1A.

Genes:
* IL3 (100967294): interleukin-3 [K04736]
* MS4A2 (100967843): high affinity immunoglobulin epsilon receptor subunit beta isoform X2 [K08090]
* PRKCA (100967981): protein kinase C alpha type [K02677; EC 2.7.11.13]
* AKT3 (100969217): RAC-gamma serine/threonine-protein kinase isoform X3 [K04456; EC 2.7.11.1]
* AKT1 (100969444): RAC-alpha serine/threonine-protein kinase [K04456; EC 2.7.11.1]
* PIK3R2 (100969981): phosphatidylinositol 3-kinase regulatory subunit beta [K02649]
* NRAS (100970465): GTPase NRas isoform X2 [K07828]
* 100971139: LOW QUALITY PROTEIN: putative 3-phosphoinositide-dependent protein kinase 2 [K06276; EC 2.7.11.1]
* VAV2 (100971161): guanine nucleotide exchange factor VAV2 isoform X1 [K05730]
* FYN (100971932): tyrosine-protein kinase Fyn isoform X1 [K05703; EC 2.7.10.2]
* MAP2K6 (100972424): dual specificity mitogen-activated protein kinase kinase 6 isoform X2 [K04433; EC 2.7.12.2]
* RAF1 (100972902): RAF proto-oncogene serine/threonine-protein kinase isoform X1 [K04366; EC 2.7.11.1]
* SOS1 (100972953): son of sevenless homolog 1 isoform X1 [K03099]
* ALOX5AP (100973713): arachidonate 5-lipoxygenase-activating protein [K20735]
* LCP2 (100974736): lymphocyte cytosolic protein 2 [K07361]
* FCER1A (100975018): high affinity immunoglobulin epsilon receptor subunit alpha [K08089]
* 100975020: dual specificity mitogen-activated protein kinase kinase 3 isoform X5 [K04432; EC 2.7.12.2]
* RAC1 (100976112): ras-related C3 botulinum toxin substrate 1 isoform X2 [K04392]
* MAP2K2 (100977025): dual specificity mitogen-activated protein kinase kinase 2 isoform X3 [K04369; EC 2.7.12.2]
* TNF (100977674): tumor necrosis factor [K03156]
* SYK (100978194): tyrosine-protein kinase SYK [K05855; EC 2.7.10.2]
* FCER1G (100978230): high affinity immunoglobulin epsilon receptor subunit gamma [K07983]
* PLA2G4C (100978248): cytosolic phospholipase A2 gamma isoform X1 [K16342; EC 3.1.1.4]
* ALOX5 (100979027): polyunsaturated fatty acid 5-lipoxygenase [K00461; EC 1.13.11.34]
* MAPK3 (100979542): mitogen-activated protein kinase 3 isoform X1 [K04371; EC 2.7.11.24]
* GAB2 (100979620): GRB2-associated-binding protein 2 isoform X1 [K08091]
* SOS2 (100980038): LOW QUALITY PROTEIN: son of sevenless homolog 2 [K03099]
* MAPK11 (100980937): mitogen-activated protein kinase 11 isoform X1 [K04441; EC 2.7.11.24]
* PDPK1 (100981220): 3-phosphoinositide-dependent protein kinase 1 isoform X1 [K06276; EC 2.7.11.1]
* MAPK12 (100981268): mitogen-activated protein kinase 12 isoform X1 [K04441; EC 2.7.11.24]
* MAPK8 (100982480): mitogen-activated protein kinase 8 isoform X1 [K04440; EC 2.7.11.24]
* MAPK13 (100982544): mitogen-activated protein kinase 13 isoform X4 [K04441; EC 2.7.11.24]
* VAV1 (100982766): proto-oncogene vav [K05730]
* MAPK14 (100983649): mitogen-activated protein kinase 14 isoform X4 [K04441; EC 2.7.11.24]
* LAT (100983902): linker for activation of T-cells family member 1 isoform X3 [K07362]
* MAPK10 (100984173): mitogen-activated protein kinase 10 isoform X5 [K04440; EC 2.7.11.24]
* PLCG2 (100984694): 1-phosphatidylinositol 4,5-bisphosphate phosphodiesterase gamma-2 isoform X1 [K05859; EC 3.1.4.11]
* PLA2G4A (100984773): cytosolic phospholipase A2 [K16342; EC 3.1.1.4]
* PIK3R3 (100986080): phosphatidylinositol 3-kinase regulatory subunit gamma isoform X2 [K02649]
* PLA2G4F (100986585): cytosolic phospholipase A2 zeta [K16342; EC 3.1.1.4]
* PLA2G4D (100986912): cytosolic phospholipase A2 delta [K16342; EC 3.1.1.4]
* PLA2G4E (100987249): cytosolic phospholipase A2 epsilon [K16342; EC 3.1.1.4]
* MAP2K1 (100988422): dual specificity mitogen-activated protein kinase kinase 1 [K04368; EC 2.7.12.2]
* 100988437: dual specificity mitogen-activated protein kinase kinase 2-like [K04369; EC 2.7.12.2]
* INPP5D (100988546): phosphatidylinositol 3,4,5-trisphosphate 5-phosphatase 1 isoform X2 [K03084; EC 3.1.3.86]
* RAC3 (100988790): ras-related C3 botulinum toxin substrate 3 isoform X1 [K07861]
* IL4 (100988878): interleukin-4 isoform X1 [K05430]
* MAP2K7 (100989537): dual specificity mitogen-activated protein kinase kinase 7 isoform X1 [K04431; EC 2.7.12.2]
* PIK3CD (100989732): phosphatidylinositol 4,5-bisphosphate 3-kinase catalytic subunit delta isoform isoform X1 [K00922; EC 2.7.1.153]
* VAV3 (100989733): guanine nucleotide exchange factor VAV3 isoform X2 [K05730]
* 100989777: ras-related C3 botulinum toxin substrate 1 [K04392]
* IL13 (100989787): interleukin-13 isoform X1 [K05435]
* MAPK9 (100990080): mitogen-activated protein kinase 9 isoform X1 [K04440; EC 2.7.11.24]
* PIK3CB (100990108): phosphatidylinositol 4,5-bisphosphate 3-kinase catalytic subunit beta isoform isoform X1 [K00922; EC 2.7.1.153]
* KRAS (100990801): GTPase KRas isoform X1 [K07827]
* PIK3CA (100990828): phosphatidylinositol 4,5-bisphosphate 3-kinase catalytic subunit alpha isoform [K00922; EC 2.7.1.153]
* IL5 (100991249): interleukin-5 [K05428]
* MAP2K4 (100991495): dual specificity mitogen-activated protein kinase kinase 4 isoform X1 [K04430; EC 2.7.12.2]
* AKT2 (100991804): RAC-beta serine/threonine-protein kinase isoform X1 [K04456; EC 2.7.11.1]
* BTK (100992723): tyrosine-protein kinase BTK [K07370; EC 2.7.10.2]
* HRAS (100993386): GTPase HRas isoform X1 [K02833]
* GRB2 (100993451): growth factor receptor-bound protein 2 [K04364]
* RAC2 (100993959): ras-related C3 botulinum toxin substrate 2 [K07860]
* PIK3R1 (100994315): phosphatidylinositol 3-kinase regulatory subunit alpha isoform X1 [K02649]
* PLCG1 (100995010): 1-phosphatidylinositol 4,5-bisphosphate phosphodiesterase gamma-1 isoform X3 [K01116; EC 3.1.4.11]
* MAPK1 (100995567): mitogen-activated protein kinase 1 [K04371; EC 2.7.11.24]
* CSF2 (100995954): granulocyte-macrophage colony-stimulating factor [K05427]
* LYN (100996017): tyrosine-protein kinase Lyn isoform X1 [K05854; EC 2.7.10.2]
* 117975725: uncharacterized protein LOC117975725 [K06856]
* 117976139: cytosolic phospholipase A2 [K16342; EC 3.1.1.4]
* 117977805: cytosolic phospholipase A2 [K16342; EC 3.1.1.4]
* 117979213: cytosolic phospholipase A2 [K16342; EC 3.1.1.4]
* 129393987: cytosolic phospholipase A2 [K16342; EC 3.1.1.4]

Compounds on the reference map, across all species:
Calcium cation; Diacylglycerol; Arachidonate; Heparin; Histamine; Prostaglandin D2; D-myo-Inositol 1,4,5-trisphosphate; Leukotriene C4; Leukotriene D4; Leukotriene E4; Phosphatidylinositol-3,4,5-trisphosphate

The pathway described above: Fc epsilon RI signaling pathway - Pan paniscus (bonobo)
KEGG pathway pps04664
Class: Organismal Systems > Immune system

Fc epsilon RI-mediated signaling pathways in mast cells are initiated by the interaction of antigen (Ag) with IgE bound to the extracellular domain of the alpha chain of Fc epsilon RI. The activation pathways are regulated both positively and negatively by the interactions of numerous signaling molecules. Mast cells that are thus activated release preformed granules which contain biogenic amines (especially histamines) and proteoglycans (especially heparin). The activation of phospholipase A2 causes the release of membrane lipids followed by development of lipid mediators such as leukotrienes (LTC4, LTD4 and LTE4) and prostaglandins (especially PDG2). There is also secretion of cytokines, the most important of which are TNF-alpha, IL-4 and IL-5. These mediators and cytokines contribute to inflammatory responses.

Related pathways:
* Arachidonic acid metabolism; MAPK signaling pathway; Phosphatidylinositol signaling system
